MapMan bin: Protein biosynthesis > ribosome biogenesis > large ribosomal subunit (LSU) > LSU proteome > component RPL18a
Species: Oryza sativa ssp. indica
Database: MapMan bin assignment (PLAZA 5.0)
Identifier: 17.1.2.1.19
Parent bin: Protein biosynthesis > ribosome biogenesis > large ribosomal subunit (LSU) > LSU proteome

Genes assigned to this bin (3):
- OsR498G0101717400.01
- OsR498G0102007200.01
- OsR498G0511350900.01
